Glyoxylate and dicarboxylate metabolism in Amphritea japonica ATCC BAA 1530 JAMM 1866
Subsystem of EMBL GEMs Amphritea japonica ATCC BAA 1530 JAMM 1866, a genome-scale metabolic model of Amphritea japonica ATCC BAA 1530 JAMM 1866. It holds 4 reactions and 8 genes.
The model file names no subsystems; reactions are grouped by the subsystem or pathway that their identifiers have in BiGG, VMH, KEGG or MetaCyc, so a group may be only a fragment of its pathway.

- Glycolate + O2 -> Glyoxylate + Hydrogen peroxide in the cytosol. Glycolate oxidase (EC 1.1.3.15), encoded by WP_019621804.1 or (WP_019621126.1 and WP_019621127.1 and WP_019621128.1).
- Glyoxylate + H2O + NAD+ -> 2 H+ + NADH + Oxalate in the cytosol. Glyoxylate oxidase, encoded by WP_019620167.1 or WP_019622336.1.
- Glyoxylate + H2O + O2 -> H+ + Hydrogen peroxide + Oxalate in the cytosol. Glyoxylate dehydrogenase (EC 1.2.3.5), encoded by WP_019619980.1.
- Glycine + H2O + O2 -> Glyoxylate + Hydrogen peroxide + Ammonium in the cytosol. Glycine oxidase (EC 1.4.3.19, 1.4.3.3), encoded by WP_019620292.1.

Genes: WP_019620167.1, WP_019622336.1, WP_019619980.1, WP_019621804.1, WP_019621126.1, WP_019621127.1, WP_019621128.1, WP_019620292.1